A KEGG organism pathway
Organism: Clavibacter sepedonicus (Prokaryotes > Bacteria > Actinomycetota > Clavibacter)
Genes are placed on KEGG's reference pathway by orthology. The organism may not use every step.

[Interactions and regulation (reference wiring, genes placed by orthology)]
Orthophosphate is linked to CMS0223 [phoR] (relation type not given).
Orthophosphate is linked to CMS2741 [senX3] (relation type not given).
CMS2741 [senX3] activates CMS2742 [regX3] by phosphorylation.
CMS2742 [regX3] induces expression of CMS2727 [pstS] and CMS2741 [senX3].
Potassium cation activates CMS0459 [kdpD].
CMS0459 [kdpD] activates CMS0458 [kdpE] by phosphorylation.
CMS0458 [kdpE] induces expression of CMS0462 [kdpA], kdpB and CMS0460 [kdpC].
CMS0669 [mtrB] activates CMS0668 [mtrA] by phosphorylation.
CMS0668 [mtrA] induces expression of dnaA.

[Genes]
cydA (CMS1767): cytochrome D ubiquinol oxidase subunit I [K00425; EC 7.1.1.7]
cydB (CMS1766): cytochrome D ubiquinol oxidase subunit II [K00426; EC 7.1.1.7]
CMS2823: sugar hydrolase [K00692; EC 2.4.1.10]
CMS0462: potassium-transporting ATPase potassium-binding subunit [K01546]
kdpB (CMS0461): putative cation transport ATPase component [K01547; EC 7.2.2.6]
CMS0460: potassium-transporting ATPase KdpC subunit [K01548]
glnA2 (CMS1617): probable glutamine synthetase 2 [K01915; EC 6.3.1.2]
glnA (CMS1619): glutamine synthetase I [K01915; EC 6.3.1.2]
CMS2727: phosphate transport system substrate-binding protein [K02040]
CMS1976: putative cytochrome oxidase assembly protein [K02259; EC 1.17.99.9]
CMS0182: putative secretory protein [K02283; EC 7.4.2.8]
CMS2094: putative type II secretion protein [K02283; EC 7.4.2.8]
pCSL0078: putative membrane protein [K02283; EC 7.4.2.8]
dnaA (CMS0001): chromosomal replication initiator protein [K02313]
CMS2091: pilus assembly protein Flp/PilA [K02651]
CMS0223: putative membrane-embedded two-component sensor kinase [K07636; EC 2.7.13.3]
CMS0459: putative turgor pressure sensor [K07646; EC 2.7.13.3]
CMS0669: putative two-component sensor kinase [K07654; EC 2.7.13.3]
CMS0458: two-component system, OmpR family, KDP operon response regulator KdpE [K07667]
CMS0668: two-component system, OmpR family, response regulator MtrA [K07670]
CMS2741: putative two-component system sensor kinase [K07768; EC 2.7.13.3]
CMS2742: two-component system, OmpR family, response regulator RegX3 [K07776]
CMS2117: putative serine protease PepD [K08372; EC 3.4.21.-]
CMS0475: hemin transport system permease protein [K09813]
CMS0476: hemin transport system ATP-binding protein [K09814; EC 7.6.2.-]
CMS1346: aerobic C4-dicarboxylate transport protein [K11103]
pCSL0018: hypothetical protein [K20484; EC 3.13.2.4]
ptpA (CMS2257): low molecular weight protein-tyrosine-phosphatase [K25307; EC 3.1.3.48]
ptpA (CMS3084): low molecular weight protein-tyrosine-phosphatase [K25307; EC 3.1.3.48]

This pathway is Two-component system - Clavibacter sepedonicus.
KEGG pathway cms02020
Class: Environmental Information Processing > Signal transduction

Two-component signal transduction systems enable bacteria to sense, respond, and adapt to changes in their environment or in their intracellular state. Each two-component system consists of a sensor protein-histidine kinase (HK) and a response regulator (RR). In the prototypical two-component pathway, the sensor HK phosphorylates its own conserved His residue in response to a signal(s) in the environment. Subsequently, the phosphoryl group of HK is transferred onto a specific Asp residue on the RR. The activated RR can then effect changes in cellular physiology, often by regulating gene expression. Two-component pathways thus often enable cells to sense and respond to stimuli by inducing changes in transcription.
